A KEGG organism pathway
Organism: Chryseobacterium fluminis (Prokaryotes > Bacteria > Bacteroidota > Chryseobacterium)
Projected from a reference pathway through KEGG orthologs, so not all of it need apply to this organism.

## Reaction sequence 1
1. D-Galacturonate <=> D-Tagaturonate (R01983, EC 5.3.1.12). Catalysed by glucuronate isomerase: uxaC (ODZ84_18295).
2. D-Tagaturonate => D-Altronate. D-Altronate + NAD+ <=> D-Tagaturonate + NADH + H+ (R02555, EC 1.1.1.58). Catalysed by tagaturonate reductase: ODZ84_18315.
3. D-Altronate => 2-Dehydro-3-deoxy-D-gluconate. D-Altronate <=> 2-Dehydro-3-deoxy-D-gluconate + H2O (R01540, EC 4.2.1.7). Catalysed by altronate hydrolase: ODZ84_06745, ODZ84_18320.
4. 2-Dehydro-3-deoxy-D-gluconate <=> 2-Dehydro-3-deoxy-6-phospho-D-gluconate. ATP + 2-Dehydro-3-deoxy-D-gluconate <=> ADP + 2-Dehydro-3-deoxy-6-phospho-D-gluconate (R01541, EC 2.7.1.45). Catalysed by 2-dehydro-3-deoxygluconokinase: ODZ84_18300.
5. 2-Dehydro-3-deoxy-6-phospho-D-gluconate <=> Pyruvate + D-Glyceraldehyde 3-phosphate. 2-Dehydro-3-deoxy-6-phospho-D-gluconate <=> D-Glyceraldehyde 3-phosphate + Pyruvate (R05605, EC 4.1.2.14). Catalysed by 2-dehydro-3-deoxyphosphogluconate aldolase / (4S)-4-hydroxy-2-oxoglutarate aldolase: ODZ84_18305.

## Further reactions
  UDP-glucose <=> UDP-glucuronate. UDP-glucose + H2O + 2 NAD+ <=> UDP-glucuronate + 2 NADH + 2 H+ (R00286, EC 1.1.1.22). Catalysed by UDPglucose 6-dehydrogenase: ODZ84_15785.
  D-Xylulose <=> D-Xylulose 5-phosphate. ATP + D-Xylulose <=> ADP + D-Xylulose 5-phosphate (R01639, EC 2.7.1.17). Catalysed by xylulokinase: ODZ84_00605.
  Pectin => Pectate. Pectin + n H2O <=> n Methanol + Pectate (R02362, EC 3.1.1.11). Catalysed by pectinesterase: ODZ84_18225, ODZ84_18270.
  D-Glucuronate <=> D-Fructuronate (R01482, EC 5.3.1.12). Catalysed by glucuronate isomerase: uxaC.
  L-Xylulose <=> L-Lyxose (R01906, EC 5.3.1.-). Catalysed by L-rhamnose isomerase / sugar isomerase: ODZ84_04080.
  D-Xylose <=> D-Xylulose (R01432, EC 5.3.1.5). Catalysed by xylose isomerase: xylA (ODZ84_18345).
  Pectate => 4-(4-Deoxy-alpha-D-gluc-4-enuronosyl)-D-galacturonate. Pectate <=> 4-(4-Deoxy-alpha-D-gluc-4-enuronosyl)-D-galacturonate + Pectate (R02361, EC 4.2.2.2). Catalysed by pectate lyase: ODZ84_00625.
  4-Deoxy-L-threo-hex-4-enopyranuronate <=> 5-Dehydro-4-deoxy-D-glucuronate (R13196, EC 4.2.99.25). Catalysed by unsaturated pyranuronate lyase: ODZ84_18215.
  D-Ribulose 5-phosphate <=> D-Xylulose 5-phosphate (R01529, EC 5.1.3.1). Catalysed by ribulose-phosphate 3-epimerase: rpe (ODZ84_00760).

This pathway is Pentose and glucuronate interconversions - Chryseobacterium fluminis.
KEGG pathway cflu00040
Class: Metabolism > Carbohydrate metabolism

## Modules complete in this genome
  Galacturonate degradation, bacteria, galacturonate => pyruvate + glyceraldehyde-3P (M00631)
